A KEGG organism pathway
Organism: Nitrospira tepida (Prokaryotes > Bacteria > Nitrospirota > Nitrospira)
Derived from the reference map by orthology, which does not show that the pathway is active here.

Reactions
Acetyl-CoA <=> Acetoacetyl-CoA. 2 Acetyl-CoA <=> CoA + Acetoacetyl-CoA (R00238, EC 2.3.1.9). Catalysed by acetyl-CoA C-acetyltransferase: DNFV4_00344, DNFV4_00354.
(S)-3-Hydroxy-3-methylglutaryl-CoA => Acetoacetate + Acetyl-CoA. (S)-3-Hydroxy-3-methylglutaryl-CoA <=> Acetyl-CoA + Acetoacetate (R01360, EC 4.1.3.4). Catalysed by hydroxymethylglutaryl-CoA lyase: DNFV4_00337.
Succinate <=> Fumarate. Quinone + Succinate <=> Hydroquinone + Fumarate (R02164, EC 1.3.5.1). Catalysed by succinate dehydrogenase flavoprotein subunit: DNFV4_00491; succinate dehydrogenase iron-sulfur subunit: DNFV4_02864; succinate dehydrogenase cytochrome b subunit: DNFV4_02773.
Pyruvate => (S)-2-Acetolactate. (S)-2-Acetolactate + CO2 <=> 2 Pyruvate (R00226, EC 2.2.1.6). Catalysed by acetolactate synthase I/II/III large subunit: DNFV4_01293, DNFV4_03522; acetolactate synthase I/III small subunit: DNFV4_01294.
Pyruvate => Acetyl-CoA. 2 Reduced ferredoxin + Acetyl-CoA + CO2 + 2 H+ <=> 2 Oxidized ferredoxin + Pyruvate + CoA (R01196, EC 1.2.7.1). Catalysed by pyruvate ferredoxin oxidoreductase alpha subunit: DNFV4_01103, DNFV4_01265; pyruvate ferredoxin oxidoreductase beta subunit: DNFV4_01099, DNFV4_01264; pyruvate ferredoxin oxidoreductase delta subunit: DNFV4_01262; pyruvate ferredoxin oxidoreductase gamma subunit: DNFV4_01100, DNFV4_01263.
Crotonoyl-CoA <=> (S)-3-Hydroxybutanoyl-CoA. (S)-3-Hydroxybutanoyl-CoA <=> Crotonoyl-CoA + H2O (R03026, EC 4.2.1.150). Catalysed by short-chain-enoyl-CoA hydratase: DNFV4_00356.
(S)-3-Hydroxybutanoyl-CoA <=> Acetoacetyl-CoA. (S)-3-Hydroxybutanoyl-CoA + NAD+ <=> Acetoacetyl-CoA + NADH + H+ (R01975, EC 1.1.1.35). Catalysed by 3-hydroxyacyl-CoA dehydrogenase: DNFV4_00355.
(S)-3-Hydroxybutanoyl-CoA <=> Acetoacetyl-CoA. (S)-3-Hydroxybutanoyl-CoA + NADP+ <=> Acetoacetyl-CoA + NADPH + H+ (R01976, EC 1.1.1.157). Catalysed by 3-hydroxybutyryl-CoA dehydrogenase: DNFV4_00343.
Maleic acid <=> Fumarate (R01087, EC 5.2.1.1). Catalysed by maleate isomerase: DNFV4_00133.

Compounds on the reference map, across all species
Pyruvate; Acetyl-CoA; L-Glutamate; 2-Oxoglutarate; Succinate; Succinyl-CoA; Fumarate; Methanol; Butanoyl-CoA; Acetoacetate; Acetone; Succinate semialdehyde; Butanoic acid; Acetoacetyl-CoA; 4-Aminobutanoate; (S)-3-Hydroxy-3-methylglutaryl-CoA; (R)-Malate; Diacetyl; (R)-Acetoin; Crotonoyl-CoA; 4-Hydroxybutanoic acid; (R)-3-Hydroxybutanoate; (S)-3-Hydroxybutanoyl-CoA; Maleic acid; Butanal; (S)-Acetoin; Propan-2-ol; Vinylacetyl-CoA; Glutaconyl-1-CoA; Butanoylphosphate; 2-Hydroxyglutarate; (R,R)-Butane-2,3-diol; (S,S)-Butane-2,3-diol; 2-Hydroxyglutaryl-CoA; (R)-3-Hydroxybutanoyl-CoA; (R)-3-((R)-3-Hydroxybutanoyloxy)butanoate; (S)-2-Acetolactate; 1-Butanol; Poly-beta-hydroxybutyrate; 3-Butynoate; 3-Butyn-1-al; 3-Butyn-1-ol; 4-Hydroxybutyryl-CoA; Methyl acetate; meso-2,3-Butanediol; Propane; Butane

This pathway is Butanoate metabolism - Nitrospira tepida.
KEGG pathway nti00650
Class: Metabolism > Carbohydrate metabolism

Related pathways
Glycolysis / Gluconeogenesis; Citrate cycle (TCA cycle); Alanine, aspartate and glutamate metabolism; Arginine and proline metabolism; Pyruvate metabolism; Vitamin B6 metabolism
